Selenocysteinyl-tRNA(Sec) biosynthesis in Lentzea jiangxiensis

Class: Aminoacyl-tRNA biosynthesis. Proteins placed by automatic annotation (unreviewed entries).

Sub-pathway: L-seryl-tRNA(Sec) from L-serine and tRNA(Sec)
Step 1 of 1: serine--tRNA ligase (EC 6.1.1.11). Genes: serS (SAMN05421507_11420, A0A1H0VBY0)
  tRNA(Sec) + L-serine + ATP = L-seryl-tRNA(Sec) + AMP + diphosphate + H(+) [RHEA:42580]
  tRNA(Ser) + L-serine + ATP = L-seryl-tRNA(Ser) + AMP + diphosphate + H(+) [RHEA:12292]
